Pathway: Neutrophil extracellular trap formation - Ovis aries (sheep)
KEGG pathway oas04613
Organism: Ovis aries (sheep) (Eukaryotes > Animals > Mammals > Artiodactyla)
Genes are placed on KEGG's reference pathway by orthology. The organism may not use every step.
Class: Organismal Systems > Immune system

Neutrophils play a central role in innate immune defense. One of the mechanisms of neutrophil action is the formation of neutrophil extracellular traps (NETs), the extracellular structures composed of chromatin coated with histones, proteases and granular and cytosolic proteins that help catch and kill microorganisms. NETs are formed by a process known as "NETosis" that can be triggered by microorganisms and endogenous stimuli, such as damage-associated molecular patterns and immune complexes, and involves activation in most cases of nicotinamide adenine dinucleotide phosphate (NADPH)-oxidase, which produces reactive oxygen species (ROS). Recent study has reported that there are two different mechanisms of NETosis, including a lytic NETosis and a vital NETosis. Lytic NETosis begins with nuclear delobulation and the disassembly of the nuclear envelope and continues with loss of cellular polarization, chromatin decondensation and plasma membrane rupture. Vital NETosis can occur independently of cell death and involves the secreted expulsion of nuclear chromatin that is accompanied by the release of granule proteins through degranulation.

Interactions and regulation (reference wiring, genes placed by orthology)
- Key: -> activation, -| inhibition, => induced expression, =| repressed expression, --- binding, -+- dissociation, ..> indirect effect, -/- lost interaction, ... state change.
- FCGR3A -> SYK
- SYK -> MAP3K7/114118284 [MAP3K7]
- MAP3K7/114118284 [MAP3K7] -> MAP2K1/MAP2K2 (phosphorylation)
- MAP2K1/MAP2K2 -> MAPK1/MAPK3 (phosphorylation)
- MAPK1/MAPK3 -> the complex of CYBB + 101106452 [CYBA] + NCF1 + NCF2 + RAC1/RAC2 + NCF4 (indirect effect)
- the complex of CYBB + 101106452 [CYBA] + NCF1 + NCF2 + RAC1/RAC2 + NCF4 -> Hydrogen peroxide/Superoxide
- Hydrogen peroxide/Superoxide -> ELANE (indirect effect)
- ELANE ... ELANE
- RAF1 -> MAP2K1/MAP2K2 (phosphorylation)
- TLR7/TLR8 -> the complex of CYBB + 101106452 [CYBA] + NCF1 + NCF2 + RAC1/RAC2 + NCF4 (indirect effect)
- 12-O-Tetradecanoylphorbol 13-acetate -> PRKCA/PRKCB/PRKCG (indirect effect)
- PRKCA/PRKCB/PRKCG -> ATG7
- PRKCA/PRKCB/PRKCG -> the complex of CYBB + 101106452 [CYBA] + NCF1 + NCF2 + RAC1/RAC2 + NCF4 (indirect effect)
- 101113211 [IGH] --- FCGR1A; 101106730 [FCGR2A]
- 101106730 [FCGR2A] --- SYK
- SYK -> PLCB1 group (PLCB1, PLCB4, PLCB2, PLCB3, PLCG1, PLCG2); PIK3CB group (PIK3CB, PIK3CA, PIK3CD, PIK3R2, PIK3R1, PIK3R3)
- SYK -> MAPK1/MAPK3 (indirect effect)
- PLCB1 group -> Diacylglycerol; D-myo-Inositol 1,4,5-trisphosphate
- Diacylglycerol -> PRKCA/PRKCB/PRKCG
- PIK3CB group -> Phosphatidylinositol-3,4,5-trisphosphate
- Phosphatidylinositol-3,4,5-trisphosphate -> AKT1/AKT3/AKT2; NFKB1/RELA
- AKT1/AKT3/AKT2 -> MTOR (indirect effect)
- MTOR -> ATG7 (indirect effect)
- SRC -> FCGR1A; 101106730 [FCGR2A]; ITGAM/ITGB2; ITGAL/ITGB2; CLEC7A; ITGAM; 105614152 [CR1]; C5AR1
- CLEC7A --- SYK
- ITGAL/ITGB2 --- SYK
- ITGAM/ITGB2 --- SYK
- C5AR1 --- SYK
- C5AR1 -> Calcium cation (indirect effect)
- Calcium cation -> PADI4 (indirect effect)
- PADI4 ... PADI4
- 105614152 [CR1] --- SYK
- 105614152 [CR1] -> Calcium cation (indirect effect)
- ITGAM --- SYK
- ITGAM -> Calcium cation (indirect effect)
- VDAC1 group (VDAC1, VDAC2, VDAC3, SLC25A4, SLC25A5, SLC25A6, SLC25A31, PPIF, 101102042 [VDAC3]) -> Hydrogen peroxide/Superoxide (indirect effect)
- MPO ... MPO
- beta-D-Glucan -> ITGAM/ITGB2; ITGAL/ITGB2
- beta-D-Glucan -> CLEC7A
- Mannan -> ITGAM/ITGB2; ITGAL/ITGB2
- C3/114114921 [C3] -> ITGAM
- C3/114114921 [C3] -> 105614152 [CR1]
- C5 -> C5AR1
- Lipopolysaccharide -> TLR2; TLR4
- TLR4 -> MAPK13 group (MAPK13, MAPK14, MAPK12, MAPK11) (indirect effect)
- TLR2 -> MAPK1/MAPK3 (indirect effect)
- the complex of ITGA2B + ITGB3 --- FGA/FGB/FGG
- FGA/FGB/FGG --- ITGAM/ITGB2
- HMGB1 group (HMGB1, 101111388 [HMGB1], 101112330 [HMGB1], 114111549 [HMGB1]) -> TLR2; TLR4
- VWF --- ITGAM/ITGB2
- 101117272 [CASP4] -> GSDMD
- SELP -> SELPLG
- HMGB1 group -> AGER
- CASP1 -> GSDMD

Genes
- PIK3CB (101109759): phosphatidylinositol 4,5-bisphosphate 3-kinase catalytic subunit beta isoform [K00922; EC 2.7.1.153]
- PIK3CA (101110015): phosphatidylinositol 4,5-bisphosphate 3-kinase catalytic subunit alpha isoform [K00922; EC 2.7.1.153]
- PIK3CD (101117348): phosphatidylinositol 4,5-bisphosphate 3-kinase catalytic subunit delta isoform isoform X3 [K00922; EC 2.7.1.153]
- PLCG1 (101103341): 1-phosphatidylinositol 4,5-bisphosphate phosphodiesterase gamma-1 isoform X1 [K01116; EC 3.1.4.11]
- 101121298: cathepsin G-like [K01319; EC 3.4.21.20]
- 101121553: cathepsin G-like [K01319; EC 3.4.21.20]
- ELANE (101110841): neutrophil elastase [K01327; EC 3.4.21.37]
- CASP1 (101117013): caspase-1 isoform X1 [K01370; EC 3.4.22.36]
- NFKB1 (101108228): nuclear factor NF-kappa-B p105 subunit isoform X2 [K02580]
- PIK3R2 (101111546): phosphatidylinositol 3-kinase regulatory subunit beta isoform X2 [K02649]
- PIK3R1 (101121455): phosphatidylinositol 3-kinase regulatory subunit alpha isoform X3 [K02649]
- PIK3R3 (101123247): phosphatidylinositol 3-kinase regulatory subunit gamma isoform X1 [K02649]
- PRKCA (101110074): protein kinase C alpha type isoform X1 [K02677; EC 2.7.11.13]
- VWF (101110931): von Willebrand factor [K03900]
- FGA (101102090): fibrinogen alpha chain [K03903]
- FGB (101102336): fibrinogen beta chain [K03904]
- FGG (101123664): fibrinogen gamma chain isoform X2 [K03905]
- C3 (101108131): complement C3 [K03990]
- 114114921: complement C3-like isoform X1 [K03990]
- C5 (101121825): complement C5 [K03994]
- C5AR1 (101118296): C5a anaphylatoxin chemotactic receptor 1 [K04010]
- 105614152: LOW QUALITY PROTEIN: complement component receptor 1-like protein [K04011]
- RAF1 (101103190): RAF proto-oncogene serine/threonine-protein kinase [K04366; EC 2.7.11.1]
- MAP2K1 (101123635): dual specificity mitogen-activated protein kinase kinase 1 isoform X2 [K04368; EC 2.7.12.2]
- MAP2K2 (101113846): dual specificity mitogen-activated protein kinase kinase 2 isoform X1 [K04369; EC 2.7.12.2]
- MAPK1 (101115485): mitogen-activated protein kinase 1 isoform X2 [K04371; EC 2.7.11.24]
- MAPK3 (101123008): mitogen-activated protein kinase 3 [K04371; EC 2.7.11.24]
- RAC1 (100101233): ras-related C3 botulinum toxin substrate 1 [K04392]
- 101117272: caspase-13 isoform X1 [K04394; EC 3.4.22.57, 3.4.22.64]
- MAP3K7 (101108056): mitogen-activated protein kinase kinase kinase 7 isoform X4 [K04427; EC 2.7.11.25]
- 114118284: mitogen-activated protein kinase kinase kinase 7-like [K04427; EC 2.7.11.25]
- MAPK13 (100194428): mitogen-activated protein kinase 13 [K04441; EC 2.7.11.24]
- MAPK14 (100217411): mitogen-activated protein kinase 14 [K04441; EC 2.7.11.24]
- MAPK12 (101115956): mitogen-activated protein kinase 12 isoform X1 [K04441; EC 2.7.11.24]
- MAPK11 (101116223): mitogen-activated protein kinase 11 isoform X2 [K04441; EC 2.7.11.24]
- AKT1 (100294652): RAC-alpha serine/threonine-protein kinase [K04456; EC 2.7.11.1]
- AKT3 (101118462): RAC-gamma serine/threonine-protein kinase isoform X2 [K04456; EC 2.7.11.1]
- AKT2 (101119242): RAC-beta serine/threonine-protein kinase [K04456; EC 2.7.11.1]
- RELA (101102191): transcription factor p65 [K04735]
- CLCN4 (100125626): H(+)/Cl(-) exchange transporter 4 [K05012]
- CLCN5 (101103039): H(+)/Cl(-) exchange transporter 5 isoform X2 [K05012]
- CLCN3 (101114498): H(+)/Cl(-) exchange transporter 3 isoform X1 [K05012]
- TLR7 (554254): toll-like receptor 7 precursor [K05404]
- ACTB (443052): actin, cytoplasmic 1 [K05692]
- ACTG1 (443340): actin, cytoplasmic 2 [K05692]
- SRC (101103084): proto-oncogene tyrosine-protein kinase Src isoform X1 [K05704; EC 2.7.10.2]
- ITGAL (641296): integrin alpha-L precursor [K05718]
- SYK (101105303): tyrosine-protein kinase SYK isoform X1 [K05855; EC 2.7.10.2]
- PLCB1 (101103585): 1-phosphatidylinositol 4,5-bisphosphate phosphodiesterase beta-1 isoform X1 [K05858; EC 3.1.4.11]
- PLCB4 (101106864): 1-phosphatidylinositol 4,5-bisphosphate phosphodiesterase beta-4 isoform X9 [K05858; EC 3.1.4.11]
- PLCB2 (101113074): 1-phosphatidylinositol 4,5-bisphosphate phosphodiesterase beta-2 isoform X1 [K05858; EC 3.1.4.11]
- PLCB3 (101116105): 1-phosphatidylinositol 4,5-bisphosphate phosphodiesterase beta-3 [K05858; EC 3.1.4.11]
- PLCG2 (101122126): 1-phosphatidylinositol 4,5-bisphosphate phosphodiesterase gamma-2 isoform X1 [K05859; EC 3.1.4.11]
- VDAC1 (100145866): voltage-dependent anion-selective channel protein 1 [K05862]
- SLC25A4 (100147787): ADP/ATP translocase 1 [K05863]
- SLC25A5 (100147788): ADP/ATP translocase 2 [K05863]
- SLC25A6 (100147789): ADP/ATP translocase 3 [K05863]
- SLC25A31 (101122465): ADP/ATP translocase 4 [K05863]
- HDAC1 (100820752): histone deacetylase 1 isoform X1 [K06067; EC 3.5.1.98]
- HDAC2 (101107708): histone deacetylase 2 [K06067; EC 3.5.1.98]
- GP1BA (101109891): platelet glycoprotein Ib alpha chain [K06261]
- ITGAM (443217): integrin alpha-M precursor [K06461]
- FCGR3A (100192433): low affinity immunoglobulin gamma Fc region receptor III-A precursor [K06463]
- ITGB2 (494433): integrin beta-2 precursor [K06464]
- 101106730: low affinity immunoglobulin gamma Fc region receptor II-like isoform X3 [K06472]
- ITGA2B (101115719): integrin alpha-IIb isoform X2 [K06476]
- ITGB3 (100423047): integrin beta-3 isoform X2 [K06493]
- SELP (443305): P-selectin precursor [K06496]
- FCGR1A (100192431): high affinity immunoglobulin gamma Fc receptor I precursor [K06498]
- SELPLG (101102589): P-selectin glycoprotein ligand 1 isoform X2 [K06544]
- 101113211: immunoglobulin heavy chain [K06856]
- MTOR (100271659): serine/threonine-protein kinase mTOR [K07203; EC 2.7.11.1]
- RAC2 (101107592): ras-related C3 botulinum toxin substrate 2 isoform X2 [K07860]
- 101106452: cytochrome b-245 light chain [K08009]
- NCF2 (101106094): neutrophil cytosol factor 2 isoform X2 [K08010]
- NCF1 (780489): neutrophil cytosol factor 1 isoform X1 [K08011]
- NCF4 (101122939): neutrophil cytosol factor 4 isoform X1 [K08012]
- ATG7 (101121977): ubiquitin-like modifier-activating enzyme ATG7 isoform X3 [K08337]
- PPIF (101111516): peptidyl-prolyl cis-trans isomerase F, mitochondrial [K09565; EC 5.2.1.8]
- AQP9 (443184): aquaporin-9 [K09877]
- CLEC7A (678685): C-type lectin domain family 7 member A isoform X1 [K10074]
- TLR2 (554262): toll-like receptor 2 precursor [K10159]
- TLR4 (554263): toll-like receptor 4 precursor [K10160]
- TLR8 (554259): toll-like receptor 8 precursor [K10170]
- MPO (101123053): myeloperoxidase [K10789; EC 1.11.2.2]
- 101111388: high mobility group protein B1-like [K10802]
- HMGB1 (101112071): high mobility group protein B1 [K10802]
- 101112330: high mobility group protein B1-like [K10802]
- 114111549: high mobility group protein B1-like [K10802]
- 101102344: histone H2A type 1 [K11251]
- 101104574: core histone macro-H2A.1 isoform X1 [K11251]
- 101104790: histone H2A type 1-B [K11251]
- 101105036: histone H2A type 1 [K11251]
- 101106791: histone H2AX [K11251]
- 101107687: histone H2A.J [K11251]
- 101108627: core histone macro-H2A.2 [K11251]
- 101111669: histone H2A type 1-C [K11251]
- 101113108: histone H2A type 1-B [K11251]
- 101118100: histone H2A.V isoform X1 [K11251]
- 101120200: histone H2A type 1 [K11251]
- 101120447: histone H2A type 1 [K11251]
- 101120702: histone H2A type 1-H [K11251]
- 101120811: histone H2A-Bbd type 1 [K11251]
- 101121387: histone H2A type 2-A [K11251]
- 101122148: histone H2A type 2-A [K11251]
- 101122645: histone H2A type 2-C [K11251]
- 101122904: histone H2A type 2-B [K11251]
- 101123292: histone H2A type 3 [K11251]
- 101123417: histone H2A type 1-D [K11251]
- 105605424: histone H2A-Bbd type 1-like isoform X1 [K11251]
- 105605527: LOW QUALITY PROTEIN: histone H2A-Bbd type 2/3 [K11251]
- 114109582: histone H2A type 1 [K11251]
- 114109629: histone H2A type 1-A-like [K11251]
- 114109690: histone H2A type 1-H [K11251]
- 114111770: histone H2A-Bbd type 2/3-like [K11251]
- H2AZ1 (443235): histone H2A.Z [K11251]
- 101102231: histone H2B type 3-B [K11252]
- 101102272: histone H2B type 1-J [K11252]
- 101105478: late histone H2B.L4-like [K11252]
- 101106041: histone H2B type 1-K [K11252]
- 101108086: histone H2B type 1-C/E/F/G/I [K11252]
- 101110185: histone H2B type 1-C/E/F/G/I [K11252]
- 101110457: histone H2B type 1-C/E/F/G/I [K11252]
- 101110711: histone H2B type 1-C/E/F/G/I [K11252]
- 101110974: histone H2B type 1-M [K11252]
- 101111915: histone H2B type 1-C/E/F/G/I [K11252]
- 101113632: histone H2B type 1-B [K11252]
- 101115410: histone H2B type 1-A-like [K11252]
- 101115661: histone H2B type 1-A [K11252]
- 101115733: histone H2B subacrosomal variant [K11252]
- 101118999: histone H2B type 1-N [K11252]
- 101119679: histone H2B type 1-C/E/F/G/I [K11252]
- 101119941: histone H2B type 1-C/E/F/G/I [K11252]
- 101120455: histone H2B type 2-F [K11252]
- 101121643: histone H2B type 2-E-like [K11252]
- 101122255: histone H2B-like [K11252]
- 101122398: histone H2B type 2-E [K11252]
- 105609337: histone H2B type 2-K1 [K11252]
- 114109691: histone H2B type 1-C/E/F/G/I [K11252]
- 114109692: histone H2B type 1-C/E/F/G/I [K11252]
- 114111685: histone H2B-like [K11252]
- 114111687: histone H2B-like [K11252]
- 114111690: histone H2B-like [K11252]
- 114111693: late histone H2B.L4-like [K11252]
- 114111694: histone H2B-like [K11252]
- 114111698: late histone H2B.L4-like [K11252]
- 114111700: late histone H2B.L4-like [K11252]
- 114111701: late histone H2B.L4-like [K11252]
- 114111702: late histone H2B.L4-like [K11252]
- 114111703: histone H2B-like [K11252]
- 114111709: histone H2B-like [K11252]
- 114117289: histone H2B type 2-E-like [K11252]
- H3F3A (100135447): histone H3.3A [K11253]
- H3-4 (101101979): histone H3.1t [K11253]
- 101108931: histone H3.3A [K11253]
- 101111106: histone H3.3C [K11253]
- 101115753: histone H3 [K11253]
- 101117617: histone H3.3A-like [K11253]
- 101118484: histone H3.1 [K11253]
- 101120877: histone H3 [K11253]
- 101120961: uncharacterized protein LOC101120961 [K11253]
- 105603814: histone H3.1 [K11253]
- 105606901: histone H3.3A-like [K11253]
- 106990414: histone H3.1 [K11253]
- 114109364: histone H3.3A-like [K11253]
- 114109686: histone H3.1 [K11253]
- 114109701: histone H3.1 [K11253]
- 114116824: histone H3 [K11253]
- 121816016: histone H3.3C-like [K11253]
- 121817402: uncharacterized protein LOC121817402 [K11253]
- 121818502: histone H3.3A-like [K11253]
- 114109699: histone H4 [K11254]
- 114112654: histone H4 [K11254]
- 114113187: histone H4 [K11254]
- HAT1 (101114588): histone acetyltransferase type B catalytic subunit isoform X1 [K11303; EC 2.3.1.48]
- HDAC3 (101107092): histone deacetylase 3 [K11404; EC 3.5.1.98]
- HDAC8 (101110121): histone deacetylase 8 isoform X3 [K11405; EC 3.5.1.98]
- HDAC4 (101108012): histone deacetylase 4 isoform X2 [K11406; EC 3.5.1.98]
- HDAC5 (101113686): histone deacetylase 5 isoform X10 [K11406; EC 3.5.1.98]
- HDAC6 (101109245): histone deacetylase 6 isoform X1 [K11407; EC 3.5.1.98]
- HDAC7 (101107515): histone deacetylase 7 isoform X4 [K11408; EC 3.5.1.98]
- HDAC9 (100642178): histone deacetylase 9 isoform 1 [K11409; EC 3.5.1.98]
- HDAC11 (101110455): histone deacetylase 11 [K11418; EC 3.5.1.98]
- 101112427: cathelicidin antimicrobial peptide [K13916]
- 105607776: cathelicidin antimicrobial peptide [K13916]
- 114109381: cathelicidin antimicrobial peptide [K13916]
- CATHL3 (443311): cathelicidin antimicrobial peptide [K13916]
- CATHL1B (443312): cathelicidin antimicrobial peptide [K13916]
- BAC5 (443356): cathelicidin antimicrobial peptide [K13916]
- SC5 (443424): cathelicidin antimicrobial peptide [K13916]
- VDAC2 (101103533): voltage-dependent anion-selective channel protein 2 [K15040]
- 101102042: voltage-dependent anion-selective channel protein 3-like [K15041]
- VDAC3 (101118850): voltage-dependent anion-selective channel protein 3 [K15041]
- HDAC10 (101115701): polyamine deacetylase HDAC10 isoform X1 [K18671; EC 3.5.1.98]
- PRKCB (101118410): protein kinase C beta type isoform X1 [K19662; EC 2.7.11.13]
- PRKCG (101116423): protein kinase C gamma type [K19663; EC 2.7.11.13]
- AGER (101111586): advanced glycosylation end product-specific receptor isoform X3 [K19722]
- GSDMD (101117254): gasdermin-D isoform X1 [K20917]
- CYBB (100036757): cytochrome b-245 heavy chain [K21421; EC 1.-.-.-]
- AZU1 (101110329): azurocidin [K24665]
- PADI4 (105610921): protein-arginine deiminase type-4 isoform X2 [K24669; EC 3.5.3.15]
